AGORA2 Microvirga massiliensis JC119: Glycerophospholipid metabolism (part 1 of 2)
Organism: Microvirga massiliensis JC119
158 reactions and 31 genes.
Reactions are grouped by the subsystem they have in other AGORA2 strains.

- 14-methyl-hexa-decanoyl-ACP + CoA <-> acyl carrier protein + fa12coa,Anteiso-C17:0 CoA Anteisoheptadecanoyl-CoA in the cytoplasm. 14-methyl-hexa-decanoyl-ACP[acyl-carrier-protein] transferase (EC 2.3.1.180), encoded by BN1233_RS17815.
- 2-methylbutanoyl-CoA(4-) + acyl carrier protein <-> 2-methylbutanoyl-ACP,2-methylbutyryl-ACP + CoA in the cytoplasm. 2-methylbutanoyl-CoA[acyl-carrier-protein] transferase (EC 2.3.1.180), encoded by BN1233_RS17815.
- 12-methyl-tetra-decanoyl-ACP + CoA <-> acyl carrier protein + fa4coa,Anteiso-C15:0 CoA Anteisopentadecanoyl-CoA in the cytoplasm. 12-methyl-tetra-decanoyl-ACP[acyl-carrier-protein] transferase (EC 2.3.1.180), encoded by BN1233_RS17815.
- acyl carrier protein + isobutyryl-CoA(4-) <-> 2-methylpropionyl-ACP,isobutyryl-ACP + CoA in the cytoplasm. 2-methylpropionyl-CoA[acyl-carrier-protein] transferase (EC 2.3.1.180), encoded by BN1233_RS17815.
- 14-methyl-pentadecanoyl-ACP + CoA <-> acyl carrier protein + fa6coa,Iso-C16:0 CoA Isohexadecanoyl-CoA in the cytoplasm. 14-methyl-pentadecanoyl-ACP[acyl-carrier-protein] transferase (EC 2.3.1.180), encoded by BN1233_RS17815.
- 15-methyl-hexa-decanoyl-ACP + CoA <-> acyl carrier protein + fa11coa, Iso-C17:0 CoA Isoheptadecanoyl-CoA in the cytoplasm. 15-methyl-hexa-decanoyl-ACP[acyl-carrier-protein] transferase (EC 2.3.1.180), encoded by BN1233_RS17815.
- 13-methyl-tetra-decanoyl-ACP + CoA <-> acyl carrier protein + fa3coa,Iso-C15:0 CoA Isopentadecanoyl-CoA in the cytoplasm. 13-methyl-tetra-decanoyl-ACP[acyl-carrier-protein] transferase (EC 2.3.1.180), encoded by BN1233_RS17815.
- 12-methyl-tridecanoyl-ACP + CoA <-> acyl carrier protein + fa1coa,Iso-C14:0 CoA Isotetradecanoyl-CoA in the cytoplasm. 12-methyl-tridecanoyl-ACP[acyl-carrier-protein] transferase (EC 2.3.1.180), encoded by BN1233_RS17815.
- acyl carrier protein + Isovaleryl-CoA <-> 3-methylbutanoyl-ACP,isovaleryl-ACP + CoA in the cytoplasm. 3-methylbutanoyl-CoA[acyl-carrier-protein] transferase (EC 2.3.1.180), encoded by BN1233_RS17815.
- CoA + Palmitoyl-ACP (n-C16:0ACP) <-> acyl carrier protein + Palmitoyl-CoA (n-C16:0CoA) in the cytoplasm. hexadecanoyl-ACP[acyl-carrier-protein] transferase (EC 2.3.1.180), encoded by BN1233_RS17815.
- CoA + Octadecanoyl-ACP (n-C18:0ACP) <-> acyl carrier protein + Stearoyl-CoA (n-C18:0CoA) in the cytoplasm. stearyl-ACP[acyl-carrier-protein] transferase (EC 2.3.1.180), encoded by BN1233_RS17815.
- CoA + Myristoyl-ACP (n-C14:0ACP) <-> acyl carrier protein + Tetradecanoyl-CoA (n-C14:0CoA) in the cytoplasm. tetradecanoyl-ACP[acyl-carrier-protein] transferase (EC 2.3.1.180), encoded by BN1233_RS17815.
- 1-tetradecanoyl-sn-glycerol 3-phosphate + Tetradecanoyl-CoA (n-C14:0CoA) -> CoA + 1,2-ditetradecanoyl-sn-glycerol 3-phosphate in the cytoplasm. myristoyl-1-acylglycerol-3-phosphate O-acyltransferase (EC 2.3.1.51), encoded by BN1233_RS13510 or BN1233_RS03095.
- CTP + H+ + 1,2-ditetradecanoyl-sn-glycerol 3-phosphate -> CDP-1,2-ditetradecanoylglycerol + Diphosphate in the cytoplasm. CDP-diacylglycerol synthetase (n-C14:0) (EC 2.7.7.41), encoded by BN1233_RS19135.
- CDP-1,2-ditetradecanoylglycerol + Glycerol 3-phosphate -> CMP + H+ + Phosphatidylglycerophosphate (ditetradecanoyl, n-C14:0) in the cytoplasm. Phosphatidylglycerol synthase (n-C14:0) (EC 2.7.8.5), encoded by BN1233_RS25125.
- CDP-1,2-ditetradecanoylglycerol + L-serine -> CMP + H+ + phosphatidylserine (ditetradecanoyl, n-C14:0) in the cytoplasm. Phosphatidylserine syntase (n-C14:0) (EC 2.7.8.8), encoded by BN1233_RS16670.
- H+ + phosphatidylserine (ditetradecanoyl, n-C14:0) -> CO2 + phosphatidylethanolamine (ditetradecanoyl, n-C14:0) in the cytoplasm. Phosphatidylserine decarboxylase (n-C14:0) (EC 4.1.1.65), encoded by BN1233_RS16665.
- 1-octadecanoyl-sn-glycerol 3-phosphate + Stearoyl-CoA (n-C18:0CoA) -> CoA + 1,2-dioctadecanoyl-sn-glycerol 3-phosphate in the cytoplasm. stearoyl-1-acylglycerol-3-phosphate O-acyltransferase (EC 2.3.1.51), encoded by BN1233_RS03095 or BN1233_RS13510.
- CTP + H+ + 1,2-dioctadecanoyl-sn-glycerol 3-phosphate -> CDP-1,2-dioctadecanoylglycerol + Diphosphate in the cytoplasm. CDP-diacylglycerol synthetase (n-C18:0) (EC 2.7.7.41), encoded by BN1233_RS19135.
- CDP-1,2-dioctadecanoylglycerol + Glycerol 3-phosphate -> CMP + H+ + Phosphatidylglycerophosphate (dioctadecanoyl, n-C18:0) in the cytoplasm. Phosphatidylglycerol synthase (n-C18:0) (EC 2.7.8.5), encoded by BN1233_RS25125.
- H2O + Phosphatidylglycerophosphate (dioctadecanoyl, n-C18:0) -> Phosphatidylglycerol (dioctadecanoyl, n-C18:0) + phosphate in the cytoplasm. phosphatidylglycerol phosphate phosphatase (n-C18:0) (EC 3.1.3.27), no gene assigned.
- 2 Phosphatidylglycerol (dioctadecanoyl, n-C18:0) <-> cardiolipin (tetraoctadecanoyl, n-C18:0) + Glycerol in the cytoplasm. stearoyl-cardiolipin synthase (EC 2.7.8.-), encoded by BN1233_RS13260 or BN1233_RS06405 or BN1233_RS41840 or BN1233_RS37185 or BN1233_RS41965 or BN1233_RS08395.
- 2 Phosphatidylglycerol (ditetradecanoyl, n-C14:0) <-> cardiolipin (tetratetradecanoyl, n-C14:0) + Glycerol in the cytoplasm. myristoyl-cardiolipin synthase (EC 2.7.8.-), encoded by BN1233_RS08395 or BN1233_RS37185 or BN1233_RS41965 or BN1233_RS41840 or BN1233_RS06405 or BN1233_RS13260.
- 2 Phosphatidylglycerol (dihexadecanoyl, n-C16:0) <-> cardiolipin (tetrahexadecanoyl, n-C16:0) + Glycerol in the cytoplasm. palmitoyl-cardiolipin synthase (EC 2.7.8.-), encoded by BN1233_RS08395 or BN1233_RS37185 or BN1233_RS41965 or BN1233_RS13260 or BN1233_RS41840 or BN1233_RS06405.
- 2 Phosphatidylglycerol (12-methyl-tetradecanoyl, anteiso-C15) <-> cardiolipin (12-methyl-tetradecanoyl, anteiso-C15) + Glycerol in the cytoplasm. anteisopentadecanoyl-cardiolipin synthase (EC 2.7.8.-), encoded by BN1233_RS08395 or BN1233_RS41965 or BN1233_RS37185 or BN1233_RS41840 or BN1233_RS06405 or BN1233_RS13260.
- 2 Phosphatidylglycerol (14-methyl-hexadecanoyl, anteiso-C17) <-> cardiolipin (14-methyl-hexadecanoyl, anteiso-C17) + Glycerol in the cytoplasm. anteisoheptadecanoyl-cardiolipin synthase (EC 2.7.8.-), encoded by BN1233_RS13260 or BN1233_RS41840 or BN1233_RS06405 or BN1233_RS08395 or BN1233_RS37185 or BN1233_RS41965.
- 2 Phosphatidylglycerol (12-methyltridecanoyl, iso-C14) <-> cardiolipin (12-methyl-tridecanoyl, iso-C14) + Glycerol in the cytoplasm. isotetradecanoyl-cardiolipin synthase (EC 2.7.8.-), encoded by BN1233_RS37185 or BN1233_RS41965 or BN1233_RS08395 or BN1233_RS13260 or BN1233_RS06405 or BN1233_RS41840.
- 2 Phosphatidylglycerol (13-methyltetradecanoyl, iso-C15) <-> cardiolipin (13-methyl-tetradecanoyl, iso-C15) + Glycerol in the cytoplasm. isopentadecanoyl-cardiolipin synthase (EC 2.7.8.-), encoded by BN1233_RS08395 or BN1233_RS41965 or BN1233_RS37185 or BN1233_RS13260 or BN1233_RS41840 or BN1233_RS06405.
- 2 Phosphatidylglycerol (14-methylpentadecanoyl, iso-C16) <-> cardiolipin (14-methyl-pentadecanoyl, iso-C16) + Glycerol in the cytoplasm. isohexadecanoyl-cardiolipin synthase (EC 2.7.8.-), encoded by BN1233_RS08395 or BN1233_RS41965 or BN1233_RS37185 or BN1233_RS13260 or BN1233_RS06405 or BN1233_RS41840.
- 2 Phosphatidylglycerol (15-methyl-hexadecanoyl, iso-C17) <-> cardiolipin (15-methyl-hexadecanoyl, iso-C17) + Glycerol in the cytoplasm. isoheptadecanoyl-cardiolipin synthase (EC 2.7.8.-), encoded by BN1233_RS41840 or BN1233_RS06405 or BN1233_RS13260 or BN1233_RS08395 or BN1233_RS41965 or BN1233_RS37185.
- ATP + Glycerol -> ADP + Glycerol 3-phosphate + H+ in the cytoplasm. Glycerol Kinase (EC 2.7.1.30), encoded by BN1233_RS12165.
- Dodecanoyl-ACP (n-C12:0ACP) + Glycerol 3-phosphate -> 1-acyl-sn-glycerol 3-phosphate(2-) + acyl carrier protein in the cytoplasm. glycerol-3-phosphate acyltransferase (C12:0) (EC 2.3.1.15), encoded by BN1233_RS09615 and BN1233_RS19485.
- 1-acyl-sn-glycerol 3-phosphate(2-) + Dodecanoyl-ACP (n-C12:0ACP) -> acyl carrier protein + 1,2-didodecanoyl-sn-glycerol 3-phosphate in the cytoplasm. 1-tetradecanoyl-sn-glycerol 3-phosphate O-acyltransferase (n-C12:0) (EC 2.3.1.51), encoded by BN1233_RS03095 or BN1233_RS13510.
- CTP + H+ + 1,2-didodecanoyl-sn-glycerol 3-phosphate -> CDP-1,2-didodecanoylglycerol + Diphosphate in the cytoplasm. CDP-diacylglycerol synthetase (n-C12:0) (EC 2.7.7.41), encoded by BN1233_RS19135.
- CDP-1,2-didodecanoylglycerol + Glycerol 3-phosphate -> CMP + H+ + Phosphatidylglycerophosphate (didodecanoyl, n-C12:0) in the cytoplasm. Phosphatidylglycerol synthase (n-C12:0) (EC 2.7.8.5), encoded by BN1233_RS25125.
- CDP-1,2-didodecanoylglycerol + L-serine -> CMP + H+ + phosphatidylserine (didodecanoyl, n-C12:0) in the cytoplasm. Phosphatidylserine syntase (n-C12:0) (EC 2.7.8.8), encoded by BN1233_RS16670.
- H+ + phosphatidylserine (didodecanoyl, n-C12:0) -> CO2 + phosphatidylethanolamine (didodecanoyl, n-C12:0) in the cytoplasm. Phosphatidylserine decarboxylase (n-C12:0) (EC 4.1.1.65), encoded by BN1233_RS16665.
- 1-acyl-sn-glycerol 3-phosphate(2-) + H2O -> laurate + Glycerol 3-phosphate + H+ in the cytoplasm. Lysophospholipase L1 (2-acylglycerophosphotidate, n-C12:0) (EC 3.1.1.5), encoded by BN1233_RS44120.
- Glycerol 3-phosphate + Myristoyl-ACP (n-C14:0ACP) -> 1-tetradecanoyl-sn-glycerol 3-phosphate + acyl carrier protein in the cytoplasm. glycerol-3-phosphate acyltransferase (C14:0) (EC 2.3.1.15), encoded by BN1233_RS19485 and BN1233_RS09615.
- 1-tetradecanoyl-sn-glycerol 3-phosphate + Myristoyl-ACP (n-C14:0ACP) -> acyl carrier protein + 1,2-ditetradecanoyl-sn-glycerol 3-phosphate in the cytoplasm. 1-tetradecanoyl-sn-glycerol 3-phosphate O-acyltransferase (n-C14:0) (EC 2.3.1.51), encoded by BN1233_RS13510 or BN1233_RS03095.
- 1-tetradecanoyl-sn-glycerol 3-phosphate + H2O -> Glycerol 3-phosphate + H+ + tetradecanoate (n-C14:0) in the cytoplasm. Lysophospholipase L1 (2-acylglycerophosphotidate, n-C14:0) (EC 3.1.1.5), encoded by BN1233_RS44120.
- Glycerol 3-phosphate + cis-tetradec-7-enoyl-[acyl-carrier protein] (n-C14:1) -> 1-tetradec-7-enoyl-sn-glycerol 3-phosphate + acyl carrier protein in the cytoplasm. glycerol-3-phosphate acyltransferase (C14:1) (EC 2.3.1.15), encoded by BN1233_RS09615 and BN1233_RS19485.
- 1-tetradec-7-enoyl-sn-glycerol 3-phosphate + cis-tetradec-7-enoyl-[acyl-carrier protein] (n-C14:1) -> acyl carrier protein + 1,2-ditetradec-7-enoyl-sn-glycerol 3-phosphate in the cytoplasm. 1-tetradec-7-enoyl-sn-glycerol 3-phosphate O-acyltransferase (n-C14:1) (EC 2.3.1.51), encoded by BN1233_RS03095 or BN1233_RS13510.
- CTP + H+ + 1,2-ditetradec-7-enoyl-sn-glycerol 3-phosphate -> CDP-1,2-ditetradec-7-enoylglycerol + Diphosphate in the cytoplasm. CDP-diacylglycerol synthetase (n-C14:1) (EC 2.7.7.41), encoded by BN1233_RS19135.
- CDP-1,2-ditetradec-7-enoylglycerol + Glycerol 3-phosphate -> CMP + H+ + Phosphatidylglycerophosphate (ditetradec-7-enoyl, n-C14:1) in the cytoplasm. Phosphatidylglycerol synthase (n-C14:1) (EC 2.7.8.5), encoded by BN1233_RS25125.
- CDP-1,2-ditetradec-7-enoylglycerol + L-serine -> CMP + H+ + phosphatidylserine (ditetradec-7-enoyl, n-C14:1) in the cytoplasm. Phosphatidylserine syntase (n-C14:1) (EC 2.7.8.8), encoded by BN1233_RS16670.
- H+ + phosphatidylserine (ditetradec-7-enoyl, n-C14:1) -> CO2 + phosphatidylethanolamine (ditetradec-7-enoyl, n-C14:1) in the cytoplasm. Phosphatidylserine decarboxylase (n-C14:1) (EC 4.1.1.65), encoded by BN1233_RS16665.
- 1-tetradec-7-enoyl-sn-glycerol 3-phosphate + H2O -> Glycerol 3-phosphate + H+ + tetradecenoate (n-C14:1) in the cytoplasm. Lysophospholipase L1 (2-acylglycerophosphotidate, n-C14:1) (EC 3.1.1.5), encoded by BN1233_RS44120.
- Glycerol 3-phosphate + Palmitoyl-ACP (n-C16:0ACP) -> 1-hexadecanoyl-sn-glycerol 3-phosphate + acyl carrier protein in the cytoplasm. glycerol-3-phosphate acyltransferase (C16:0) (EC 2.3.1.15), encoded by BN1233_RS19485 and BN1233_RS09615.
- 1-hexadecanoyl-sn-glycerol 3-phosphate + Palmitoyl-CoA (n-C16:0CoA) -> CoA + 1,2-dihexadecanoyl-sn-glycerol 3-phosphate in the cytoplasm. palmitoyl-1-acylglycerol-3-phosphate O-acyltransferase (EC 2.3.1.51), encoded by BN1233_RS03095 or BN1233_RS13510.
- CTP + H+ + 1,2-dihexadecanoyl-sn-glycerol 3-phosphate -> CDP-1,2-dihexadecanoylglycerol + Diphosphate in the cytoplasm. CDP-diacylglycerol synthetase (n-C16:0) (EC 2.7.7.41), encoded by BN1233_RS19135.
- CDP-1,2-dihexadecanoylglycerol + Glycerol 3-phosphate -> CMP + H+ + Phosphatidylglycerophosphate (dihexadecanoyl, n-C16:0) in the cytoplasm. Phosphatidylglycerol synthase (n-C16:0) (EC 2.7.8.5), encoded by BN1233_RS25125.
- CDP-1,2-dihexadecanoylglycerol + L-serine -> CMP + H+ + phosphatidylserine (dihexadecanoyl, n-C16:0) in the cytoplasm. Phosphatidylserine syntase (n-C16:0) (EC 2.7.8.8), encoded by BN1233_RS16670.
- H+ + phosphatidylserine (dihexadecanoyl, n-C16:0) -> CO2 + phosphatidylethanolamine (dihexadecanoyl, n-C16:0) in the cytoplasm. Phosphatidylserine decarboxylase (n-C16:0) (EC 4.1.1.65), encoded by BN1233_RS16665.
- 1-hexadecanoyl-sn-glycerol 3-phosphate + Palmitoyl-ACP (n-C16:0ACP) -> acyl carrier protein + 1,2-dihexadecanoyl-sn-glycerol 3-phosphate in the cytoplasm. 1-hexadecanoyl-sn-glycerol 3-phosphate O-acyltransferase (n-C16:0) (EC 2.3.1.51), encoded by BN1233_RS13510 or BN1233_RS03095.
- 1-hexadecanoyl-sn-glycerol 3-phosphate + H2O -> Glycerol 3-phosphate + H+ + Hexadecanoate (n-C16:0) in the cytoplasm. Lysophospholipase L1 (2-acylglycerophosphotidate, n-C16:0) (EC 3.1.1.5), encoded by BN1233_RS44120.
- Glycerol 3-phosphate + cis-hexadec-9-enoyl-[acyl-carrier protein] (n-C16:1) -> 1-hexadec-9-enoyl-sn-glycerol 3-phosphate + acyl carrier protein in the cytoplasm. glycerol-3-phosphate acyltransferase (C16:1) (EC 2.3.1.15), encoded by BN1233_RS19485 and BN1233_RS09615.
- 1-hexadec-9-enoyl-sn-glycerol 3-phosphate + cis-hexadec-9-enoyl-[acyl-carrier protein] (n-C16:1) -> acyl carrier protein + 1,2-dihexadec-9-enoyl-sn-glycerol 3-phosphate in the cytoplasm. 1-hexadec-7-enoyl-sn-glycerol 3-phosphate O-acyltransferase (n-C16:1) (EC 2.3.1.51), encoded by BN1233_RS13510 or BN1233_RS03095.
- CTP + H+ + 1,2-dihexadec-9-enoyl-sn-glycerol 3-phosphate -> CDP-1,2-dihexadec-9-enoylglycerol + Diphosphate in the cytoplasm. CDP-diacylglycerol synthetase (n-C16:1) (EC 2.7.7.41), encoded by BN1233_RS19135.
- CDP-1,2-dihexadec-9-enoylglycerol + Glycerol 3-phosphate -> CMP + H+ + Phosphatidylglycerophosphate (dihexadec-9-enoyl, n-C16:1) in the cytoplasm. Phosphatidylglycerol synthase (n-C16:1) (EC 2.7.8.5), encoded by BN1233_RS25125.
- CDP-1,2-dihexadec-9-enoylglycerol + L-serine -> CMP + H+ + phosphatidylserine (dihexadec-9-enoyl, n-C16:1) in the cytoplasm. Phosphatidylserine syntase (n-C16:1) (EC 2.7.8.8), encoded by BN1233_RS16670.
- H+ + phosphatidylserine (dihexadec-9-enoyl, n-C16:1) -> CO2 + phosphatidylethanolamine (dihexadec-9enoyl, n-C16:1) in the cytoplasm. Phosphatidylserine decarboxylase (n-C16:1) (EC 4.1.1.65), encoded by BN1233_RS16665.
- 1-hexadec-9-enoyl-sn-glycerol 3-phosphate + H2O -> Glycerol 3-phosphate + H+ + Hexadecenoate (n-C16:1) in the cytoplasm. Lysophospholipase L1 (2-acylglycerophosphotidate, n-C16:1) (EC 3.1.1.5), encoded by BN1233_RS44120.
- Glycerol 3-phosphate + Octadecanoyl-ACP (n-C18:0ACP) -> 1-octadecanoyl-sn-glycerol 3-phosphate + acyl carrier protein in the cytoplasm. glycerol-3-phosphate acyltransferase (C18:0) (EC 2.3.1.15), encoded by BN1233_RS19485 and BN1233_RS09615.
- 1-octadecanoyl-sn-glycerol 3-phosphate + Octadecanoyl-ACP (n-C18:0ACP) -> acyl carrier protein + 1,2-dioctadecanoyl-sn-glycerol 3-phosphate in the cytoplasm. 1-octadecanoyl-sn-glycerol 3-phosphate O-acyltransferase (n-C18:0) (EC 2.3.1.51), encoded by BN1233_RS03095 or BN1233_RS13510.
- 1-octadecanoyl-sn-glycerol 3-phosphate + H2O -> Glycerol 3-phosphate + H+ + octadecanoate (n-C18:0) in the cytoplasm. Lysophospholipase L1 (2-acylglycerophosphotidate, n-C18:0) (EC 3.1.1.5), encoded by BN1233_RS44120.
- Glycerol 3-phosphate + cis-octadec-11-enoyl-[acyl-carrier protein] (n-C18:1) -> 1-octadec-11-enoyl-sn-glycerol 3-phosphate + acyl carrier protein in the cytoplasm. glycerol-3-phosphate acyltransferase (C18:1) (EC 2.3.1.15), encoded by BN1233_RS19485 and BN1233_RS09615.
- 1-octadec-11-enoyl-sn-glycerol 3-phosphate + cis-octadec-11-enoyl-[acyl-carrier protein] (n-C18:1) -> acyl carrier protein + 1,2-dioctadec-11-enoyl-sn-glycerol 3-phosphate in the cytoplasm. 1-octadec-7-enoyl-sn-glycerol 3-phosphate O-acyltransferase (n-C18:1) (EC 2.3.1.51), encoded by BN1233_RS03095 or BN1233_RS13510.
- CTP + H+ + 1,2-dioctadec-11-enoyl-sn-glycerol 3-phosphate -> CDP-1,2-dioctadec-11-enoylglycerol + Diphosphate in the cytoplasm. CDP-diacylglycerol synthetase (n-C18:1) (EC 2.7.7.41), encoded by BN1233_RS19135.
- CDP-1,2-dioctadec-11-enoylglycerol + Glycerol 3-phosphate -> CMP + H+ + Phosphatidylglycerophosphate (dioctadec-11-enoyl, n-C18:1) in the cytoplasm. Phosphatidylglycerol synthase (n-C18:1) (EC 2.7.8.5), encoded by BN1233_RS25125.
- CDP-1,2-dioctadec-11-enoylglycerol + L-serine -> CMP + H+ + phosphatidylserine (dioctadec-11-enoyl, n-C18:1) in the cytoplasm. Phosphatidylserine syntase (n-C18:1) (EC 2.7.8.8), encoded by BN1233_RS16670.
- H+ + phosphatidylserine (dioctadec-11-enoyl, n-C18:1) -> CO2 + phosphatidylethanolamine (dioctadec-11-enoyl, n-C18:1) in the cytoplasm. Phosphatidylserine decarboxylase (n-C18:1) (EC 4.1.1.65), encoded by BN1233_RS16665.
- 1-octadec-11-enoyl-sn-glycerol 3-phosphate + H2O -> Glycerol 3-phosphate + H+ + octadecenoate (n-C18:1) in the cytoplasm. Lysophospholipase L1 (2-acylglycerophosphotidate, n-C18:1) (EC 3.1.1.5), encoded by BN1233_RS44120.
- fa4coa,Anteiso-C15:0 CoA Anteisopentadecanoyl-CoA + Glycerol 3-phosphate + H+ -> 1-anteisopentadecanoyl-sn-glycerol 3-phosphate (12-methyl-tetradecanoyl, anteiso-C15) + CoA in the cytoplasm. anteisopentadecanoyl-glycerol-3-phosphate O-acyltransferase (EC 2.3.1.15), encoded by BN1233_RS19485 and BN1233_RS09615.
- 1-anteisopentadecanoyl-sn-glycerol 3-phosphate (12-methyl-tetradecanoyl, anteiso-C15) + fa4coa,Anteiso-C15:0 CoA Anteisopentadecanoyl-CoA -> CoA + H+ + 1,2-dianteisopentadecanoyl-sn-glycerol 3-phosphate (12-methyl-tetradecanoyl, anteiso-C15) in the cytoplasm. anteisopentadecanoyl-1-acylglycerol-3-phosphate O-acyltransferase (EC 2.3.1.51), encoded by BN1233_RS03095 or BN1233_RS13510.
- CTP + H+ + 1,2-dianteisopentadecanoyl-sn-glycerol 3-phosphate (12-methyl-tetradecanoyl, anteiso-C15) -> CDP-1,2-dianteisopentadecanoylglycerol (12-methyl-tetradecanoyl, anteiso-C15) + Diphosphate in the cytoplasm. anteisopentadecanoyl-phosphatidate cytidylyltransferase (EC 2.7.7.41), encoded by BN1233_RS19135.
- CDP-1,2-dianteisopentadecanoylglycerol (12-methyl-tetradecanoyl, anteiso-C15) + Glycerol 3-phosphate -> CMP + H+ + Phosphatidylglycerophosphate (12-methyl-tetradecanoyl, anteiso-C15) in the cytoplasm. anteisopentadecanoyl-CDPdiacylglycerolsn-glycerol-3-phosphate 3-phosphatidyltransferase (EC 2.7.8.5), encoded by BN1233_RS25125.
- CDP-1,2-dianteisopentadecanoylglycerol (12-methyl-tetradecanoyl, anteiso-C15) + L-serine -> CMP + H+ + Phosphatidylserine (12-methyl-tetradecanoyl, anteiso-C15) in the cytoplasm. anteisopentadecanoyl-CDPdiacylglycerol-serine O-phosphatidyltransferase (EC 2.7.8.8), encoded by BN1233_RS16670.
- H+ + Phosphatidylserine (12-methyl-tetradecanoyl, anteiso-C15) -> CO2 + Phosphatidylethanolamine (12-methyl-tetradecanoyl, anteiso-C15) in the cytoplasm. anteisopentadecanoyl-phosphatidylserine decarboxylase (EC 4.1.1.65), encoded by BN1233_RS16665.
- fa12coa,Anteiso-C17:0 CoA Anteisoheptadecanoyl-CoA + Glycerol 3-phosphate -> 1-anteisoheptadecanoyl-sn-glycerol 3-phosphate (14-methyl-hexadecanoyl, anteiso-C17) + CoA in the cytoplasm. anteisoheptadecanoyl-glycerol-3-phosphate O-acyltransferase (EC 2.3.1.15), encoded by BN1233_RS09615 and BN1233_RS19485.
- 1-anteisoheptadecanoyl-sn-glycerol 3-phosphate (14-methyl-hexadecanoyl, anteiso-C17) + fa12coa,Anteiso-C17:0 CoA Anteisoheptadecanoyl-CoA -> CoA + 1,2-dianteisoheptadecanoyl-sn-glycerol 3-phosphate (14-methyl-hexadecanoyl, anteiso-C17) in the cytoplasm. anteisoheptadecanoyl-1-acylglycerol-3-phosphate O-acyltransferase (EC 2.3.1.51), encoded by BN1233_RS03095 or BN1233_RS13510.